Organism: Mus musculus (translated from human by orthology)

Regulation collected from pathway and interaction resources:
- Ar (Androgen receptor) activates (majority of sources) or inhibits [this gene product] [HINT, HPRD, IntAct, Lit-BM-17, SPIKE, Wang; PMID 14638683, 17011549, 17707232, 19345326, 15542435, 25241761, 1370633, 1712248]
- Serpina5 (Plasma serine protease inhibitor) inhibits [this gene product] [HPRD, SPIKE, Wang; PMID 10209959, 7509746, 8665956, 8732755, 9368023, 16189514]
- A2m (Alpha-2-macroglobulin-P) inhibits [this gene product] [BioGRID, HPRD, Lit-BM-17, Wang; PMID 1702714, 8583572, 25241761]
- A3KG93 activates [this gene product] [SPIKE, Wang; PMID 17707232]
- Foxp1 acts on [this gene product] [SPIKE; PMID 18640093]
- Serpine1 inhibits [this gene product] [HPRD, Wang; PMID 10209959]
- Signalling regulators without a cited paper, each inhibits [this gene product]: Appl1, Casp8, Ccnd1, Cdkn2b, Cebpa, Cmtm2a, Cmtm2b, Cmtm3, Ctdsp1, Ctdsp2, Flna, Foxo1, Hdac1, Hdac7, Hnrnpa1, Hoxb13, Kat7, Lats2, Mdm2, Nr2c1, Nr2c2, Pa2g4, Patz1, Pias4, Ptk2b, Rel, Rxra, Rxrb, Rxrg, Tcf4, Tgif1, Uba3, Znf318 [Wang]
- Signalling regulators without a cited paper, each activates [this gene product]: Brca1, Carm1, Cdk6, Ctnnb1, Egr1, Elane, Esr2, Fhl2, Fkbp4, Foxa1, Ghrh, Gsn, Hip1, Il4, Jun, Kat5, Kdm3a, Kdm4c, Klk1, Klk1b1, Klk1b11, [this gene product], Klk1b21, Klk1b22, Klk1b24, Klk1b26, Klk1b27, Klk1b3, Klk1b4, Klk1b5, Klk1b8, Klk1b9, Mak, Med1, Myo6, Ncoa1, Ncoa2, Ncoa4, Ncoa6, Nono, Nrip1, Pawr, Pelp1, Pias1, Pias3, Pou2f1, Prdx1, Prkdc, Ranbp9, Rps6ka3, Runx2, Smarca2, Smarcc1, Smarce1, Spdef, Svil, Tgfb1i1, Tmf1, Trim24, Ube3a, Vav3, Xrcc5, Xrcc6 [Wang]; Insr, Ntrk1, Ntrk2, Ntrk3 [KEGG]
- Signalling regulators without a cited paper, each activates (majority of sources) or inhibits [this gene product]: Src [Wang]
- Ar (Androgen receptor) activates (majority of sources) or inhibits [this gene product] [DoRothEA-A, DoRothEA-reviews, ExTRI, GEREDB, GOA, HTRI, HTRIdb, IntAct, KEGG, KEGG-MEDICUS, NTNU.Curated, RegNetwork, SIGNOR, TFactS, TRED, TRRUST, DoRothEA confidence A; PMID 10075669, 10547578, 10625666, 10898343, 11006269, 11034093, 11059779, 11238180, 11299734, 11377978, 11504717, 11532861, 11571582, 11867260, 11894840, 11994312, 12111703, 12114445, 12376473, 12376534, 12463425, 12539223, 12648523, 12651911, 12670590, 12782640, 12917209, 12958311, 1370633, 14517289, 14715080, 14729601, 14767470, 15131260, 15368351, 15514031, 15543614, 15557561, 15640095, 15640443, 15833875, 15923603, 16020662, 16081584, 16137620, 16140973, 16275987, 16342680, 16373397, 16425097, 16434977, 16452400, 16508948, 16724108, 16751804, 16914734, 17011549, 17075604, 17094454, 17426252, 17433535, 17534890, 17566103, 17653089, 18092350, 18640093, 18758709, 18780293, 18829551, 19013180, 19274665, 19389135, 20069563, 20103546, 20181722, 20568894, 20688158, 20709811, 21308712, 21541973, 21780100, 21885566, 21981678, 22155408, 22179832, 22245379, 22473899, 22597536, 22654108, 22695118, 23662037, 23667504, 23884959, 24307657, 7514587, 7686046, 8626436, 9044850, 9052414, 9211894, 9241247, 9316650, 9719026, 24937452]
- Sp1 induces transcription of [this gene product] [DoRothEA-A, ExTRI, HTRI, HTRIdb, NTNU.Curated, SIGNOR, TRRUST, DoRothEA confidence A; PMID 14726517, 15661808, 15708372, 23662037, 8526898, 9154804]
- Nkx3-1 (Homeobox protein Nkx-3.1) represses transcription of [this gene product] [ExTRI, GOA, TRRUST, DoRothEA confidence D; PMID 16201967, 17483333, 18360715, 22155408]
- Spdef (SAM pointed domain-containing Ets transcription factor) induces transcription of [this gene product] [ExTRI, TRRUST, DoRothEA confidence D; PMID 10625666, 16237704, 17483333]
- Tp53 (Cellular tumor antigen p53) represses transcription of [this gene product] [ExTRI, RegNetwork, TFactS, TRED, DoRothEA confidence A; PMID 11504717, 11791186, 15540784]
- Cebpa (CCAAT/enhancer-binding protein alpha) represses transcription of [this gene product] [ExTRI, NTNU.Curated; PMID 16455820, 16774685]
- Hif1a (Hypoxia-inducible factor 1-alpha) induces transcription of [this gene product] [ExTRI, TFactS, TFe, TRRUST, DoRothEA confidence A; PMID 17426252, 23884959]
- Jun (Transcription factor Jun) inhibits (majority of sources) or activates [this gene product] [ExTRI, NTNU.Curated; PMID 9211894, 9867253]
- Kat5 (Histone acetyltransferase KAT5) induces transcription of [this gene product] [ExTRI, NTNU.Curated; PMID 11994312, 12717424]
- Nfkb1 (Nuclear factor NF-kappa-B p105 subunit) activates (majority of sources) or inhibits [this gene product] [DoRothEA-A, RegNetwork, SIGNOR, TFactS, TRED, TRRUST, DoRothEA confidence A; PMID 11909978, 15517885]
- Rela (Transcription factor p65) activates (majority of sources) or inhibits [this gene product] [TFactS, TRRUST, DoRothEA confidence A; PMID 11909978, 15517885]
- Aatf (Protein AATF) induces transcription of [this gene product] [SIGNOR, TRRUST; PMID 23146908]
- Btg2 (Protein BTG2) represses transcription of [this gene product] [SIGNOR, TRRUST; PMID 21172304]
- Creb1 (Cyclic AMP-responsive element-binding protein 1) induces transcription of [this gene product] [ExTRI, NTNU.Curated; PMID 15691881]
- Ctnnb1 (Catenin beta-1) induces transcription of [this gene product] [TFactS; PMID 12782598]
- Egr1 (Early growth response protein 1) represses transcription of [this gene product] [PAZAR, TRRUST, DoRothEA confidence D; PMID 15517885]
- Ep300 (Histone acetyltransferase p300) induces transcription of [this gene product] [TRRUST; PMID 23884959]
- Esrra (Steroid hormone receptor ERR1) induces transcription of [this gene product] [ExTRI, NTNU.Curated; PMID 18697814]
- Foxp1 represses transcription of [this gene product] [ExTRI, SIGNOR, TFe, TRRUST, DoRothEA confidence A; PMID 18640093]
- Fus (RNA-binding protein FUS) induces transcription of [this gene product] [TRRUST; PMID 21909421]
- Gata3 (Trans-acting T-cell-specific transcription factor GATA-3) induces transcription of [this gene product] [ExTRI, GEREDB, NTNU.Curated, PAZAR, TRRUST, DoRothEA confidence D; PMID 19232384]
- Hdac1 (Histone deacetylase 1) represses transcription of [this gene product] [SIGNOR; PMID 11994312]
- Ncoa4 induces transcription of [this gene product] [SIGNOR, TRRUST; PMID 18649734]
- Nfia (Nuclear factor 1 A-type) induces transcription of [this gene product] [ExTRI, NTNU.Curated; PMID 8526898]
- Pa2g4 (Proliferation-associated protein 2G4) represses transcription of [this gene product] [SIGNOR, TRRUST, DoRothEA confidence D; PMID 16254079]
- Pgr (Progesterone receptor) induces transcription of [this gene product] [HOCOMOCO, RegNetwork, TRED, TRRUST, DoRothEA confidence A; PMID 9052414]
- Rel induces transcription of [this gene product] [TRRUST, DoRothEA confidence D; PMID 17011549]
- Rreb1 (Ras-responsive element-binding protein 1) represses transcription of [this gene product] [DoRothEA-A, ExTRI, HTRI, HTRIdb, NTNU.Curated, SIGNOR, TRRUST, DoRothEA confidence A; PMID 17550981]
- Runx1 induces transcription of [this gene product] [DoRothEA-A, ExTRI, HTRI, HTRIdb, TRRUST, DoRothEA confidence A; PMID 16237704]
- Runx2 (Runt-related transcription factor 2) induces transcription of [this gene product] [ExTRI, NTNU.Curated, TRRUST, DoRothEA confidence D; PMID 16237704]
- Sin3a (Paired amphipathic helix protein Sin3a) represses transcription of [this gene product] [SIGNOR, TRRUST; PMID 16254079]
- Sp3 (Transcription factor Sp3) induces transcription of [this gene product] [DoRothEA-A, ExTRI, HTRI, HTRIdb, RegNetwork, SIGNOR, TRED, TRRUST, DoRothEA confidence A; PMID 15708372]
- Srcap induces transcription of [this gene product] [SIGNOR, TRRUST, DoRothEA confidence D; PMID 20432434]
- Trps1 induces transcription of [this gene product] [ExTRI, TRRUST, DoRothEA confidence D; PMID 14680804]
- Wt1 induces transcription of [this gene product] [ExTRI, TRRUST, DoRothEA confidence D; PMID 18631392]
- Yy1 (Transcriptional repressor protein YY1) induces transcription of [this gene product] [ExTRI, NTNU.Curated; PMID 19668226]
- Transcription factors without a cited paper, each regulates transcription of [this gene product]: Foxa1 [PAZAR, TFe, DoRothEA confidence A]
- Binding partners, no direction known: Serpinb6 [BioGRID, HPRD, SPIKE; PMID 11745444, 10463585, 16189514]

Target: Klk1b16
Identifier: P04071
Protein name: Kallikrein 1-related peptidase b16